beta-Lactam resistance - Bacteroidales bacterium CF
KEGG pathway bacc01501
Organism: Bacteroidales bacterium CF (Prokaryotes > Bacteria > Bacteroidota > unclassified Bacteroidales)
Genes are placed on KEGG's reference pathway by orthology. The organism may not use every step.
Class: Human Diseases > Drug resistance: antimicrobial

[Interactions and regulation (reference wiring, genes placed by orthology)]
  beta-Lactam antibiotics inhibits mrcA, BRDCF_p159 [mrdA], ftsI and the complex of BRDCF_p1723 [acrB] + BRDCF_p1724 [acrA]/BRDCF_p1957 [acrA] + aprF group (aprF, tolC, BRDCF_p37 [tolC], BRDCF_p2267 [tolC], BRDCF_p1722 [tolC], BRDCF_p1958 [tolC], BRDCF_p1826 [oprM]).
  beta-Lactam antibiotics indirectly activates ampG.
  beta-Lactam antibiotics activates BRDCF_p325 [blaR1]/BRDCF_p1794 [blaR1].
  BRDCF_p325 [blaR1]/BRDCF_p1794 [blaR1] inhibits BRDCF_p324 [blaI]/BRDCF_p1795 [blaI].

[Genes]
  ampG (BRDCF_p367): AmpG permease [K08218]
  BRDCF_p325: Peptidase [K02172]
  BRDCF_p1794: NB Family Protein [K02172]
  BRDCF_p324: Transcriptional Repressor CopY Family [K02171]
  BRDCF_p1795: CopY Family Transcriptional Regulator [K02171]
  BRDCF_p1724: Multidrug resistance protein mdtA [K03585]
  BRDCF_p1957: hypothetical protein [K03585]
  BRDCF_p1723: Multidrug resistance protein MdtC [K18138]
  BRDCF_p1826: Heavy Metal Efflux Pump CzcA Family [K18139]
  aprF (BRDCF_p178): Alkaline protease secretion protein AprF [K12340]
  tolC (BRDCF_p591): Outer Membrane Efflux Protein [K12340]
  BRDCF_p37: Outer Membrane Efflux Protein [K12340]
  BRDCF_p2267: Outer Membrane Efflux Protein [K12340]
  BRDCF_p1722: Outer membrane protein tolC [K12340]
  BRDCF_p1958: Outer Membrane Efflux Protein [K12340]
  mrcA (BRDCF_p168): Penicillin-binding protein 1A [K05366; EC 2.4.99.28, 3.4.16.4]
  BRDCF_p159: Penicillin-binding protein 2 [K05515; EC 3.4.16.4]
  ftsI (BRDCF_p508): Peptidoglycan synthase ftsI [K03587; EC 3.4.16.4]
